Organism: Cenchrus purpureus
Source: MapMan bin assignment (PLAZA 5.0)

Complexes (123):
GWHGAORA065181, GWHGAORA011377, GWHGAORA035525, GWHGAORA015124, GWHGAORA008317, GWHGAORA019549, GWHGAORA029648, GWHGAORA046351, GWHGAORA026704, GWHGAORA006166, GWHGAORA012383, GWHGAORA065025, GWHGAORA047211, GWHGAORA058161, GWHGAORA024937, GWHGAORA010157, GWHGAORA022125, GWHGAORA029980, GWHGAORA017145, GWHGAORA062414, GWHGAORA029879, GWHGAORA009352, GWHGAORA046318, GWHGAORA023864, GWHGAORA047635,
GWHGAORA060891, GWHGAORA025837, GWHGAORA030807, GWHGAORA040598, GWHGAORA015815, GWHGAORA053416, GWHGAORA056465, GWHGAORA046752, GWHGAORA048837, GWHGAORA004236, GWHGAORA056094, GWHGAORA042789, GWHGAORA028831, GWHGAORA013848, GWHGAORA062481, GWHGAORA046762, GWHGAORA006867, GWHGAORA030047, GWHGAORA046321, GWHGAORA033142, GWHGAORA037307, GWHGAORA050667, GWHGAORA016754, GWHGAORA026029, GWHGAORA057722,
GWHGAORA054209, GWHGAORA032655, GWHGAORA051582, GWHGAORA030040, GWHGAORA039182, GWHGAORA013519, GWHGAORA019937, GWHGAORA049309, GWHGAORA020101, GWHGAORA025643, GWHGAORA021685, GWHGAORA022155, GWHGAORA033867, GWHGAORA032599, GWHGAORA051028, GWHGAORA013579, GWHGAORA041096, GWHGAORA056862, GWHGAORA012355, GWHGAORA037334, GWHGAORA008134, GWHGAORA022022, GWHGAORA043761, GWHGAORA049326, GWHGAORA027675,
GWHGAORA061222, GWHGAORA029976, GWHGAORA059297, GWHGAORA051931, GWHGAORA017171, GWHGAORA006804, GWHGAORA044558, GWHGAORA040615, GWHGAORA013945, GWHGAORA047046, GWHGAORA034423, GWHGAORA043691, GWHGAORA022044, GWHGAORA058833, GWHGAORA003801, GWHGAORA023679, GWHGAORA031907, GWHGAORA008384, GWHGAORA026499, GWHGAORA060375, GWHGAORA046347, GWHGAORA015150, GWHGAORA062817, GWHGAORA050505, GWHGAORA061154,
GWHGAORA037343, GWHGAORA045553, GWHGAORA010714, GWHGAORA035268, GWHGAORA049709, GWHGAORA054833, GWHGAORA043679, GWHGAORA055035, GWHGAORA034350, GWHGAORA047005, GWHGAORA006492, GWHGAORA026339, GWHGAORA038762, GWHGAORA063930, GWHGAORA030045, GWHGAORA051549, GWHGAORA048875, GWHGAORA017633, GWHGAORA003821, GWHGAORA035422, GWHGAORA041828, GWHGAORA019031, GWHGAORA053883

Regulation (16):
GWHGAORA002436, GWHGAORA003605, GWHGAORA005764, GWHGAORA016367, GWHGAORA018755, GWHGAORA021827, GWHGAORA031616, GWHGAORA036290, GWHGAORA038567, GWHGAORA044788, GWHGAORA044795, GWHGAORA050056, GWHGAORA051882, GWHGAORA051883, GWHGAORA062659, GWHGAORA062683

MapMan bin: Vesicle trafficking > post-Golgi trafficking > target membrane fusion
Identifier: 22.3.5
Parent bin: Vesicle trafficking > post-Golgi trafficking
Child terms with annotated genes: Vesicle trafficking > post-Golgi trafficking > target membrane fusion > membrane fusion complexes (123); Vesicle trafficking > post-Golgi trafficking > target membrane fusion > regulation (16)
